Ethanolamine degradation in Trinickia dabaoshanensis

Class: Amine and polyamine degradation. Proteins placed by automatic annotation (unreviewed entries).

Member: ethanolamine ammonia-lyase (EC 4.3.1.7). Genes: eutB (C0Z18_30345, A0A2N7VBZ0), eutC (C0Z18_30340, A0A2N7VC03)
  ethanolamine = acetaldehyde + NH4(+) [RHEA:15313]
